Pathway: ABC transporters - Halorubrum lacusprofundi
KEGG pathway hla02010
Organism: Halorubrum lacusprofundi (Prokaryotes > Archaea > Methanobacteriota > Halorubrum)
Projected from a reference pathway through KEGG orthologs, so not all of it need apply to this organism.
Class: Environmental Information Processing > Membrane transport

Interactions and regulation (reference wiring, genes placed by orthology):
Orthophosphate is linked to the complex of Hlac_3554 [pstB]/Hlac_0505 [pstB] + Hlac_3553 [pstA]/Hlac_0504 [pstA] + Hlac_3552 [pstC]/Hlac_0503 [pstC] + Hlac_3551 [pstS]/Hlac_0502 [pstS] (relation type not given).
Molybdate/Tungstate is linked to the complex of Hlac_1227 [wtpC] + Hlac_1226 [wtpB] + Hlac_1225 [wtpA] (relation type not given).
Tungstate is linked to the complex of Hlac_2055 [tupC]/Hlac_3452 [tupC] + Hlac_2056 [tupB]/Hlac_3453 [tupB] + Hlac_2057 [tupA]/Hlac_3454 [tupA] (relation type not given).
Orthophosphoric monoester is linked to the complex of Hlac_0377 [phnC] + Hlac_0376 [phnE] + Hlac_0378 [phnD] (relation type not given).
Alkanesulfonate is linked to the complex of Hlac_2147 [ssuB] + Hlac_2148 [ssuC] + Hlac_2149 [ssuA] (relation type not given).
Thiamine is linked to the complex of Hlac_2695 [thiQ] + Hlac_2696 [thiP] + Hlac_2697 [thiB] (relation type not given).
Fe3+ is linked to the complex of Hlac_0472 [afuC] + Hlac_0167 [afuB] + Hlac_0162 [afuA] (relation type not given).
Maltose/Maltodextrin is linked to Hlac_2486 [msmX] group (Hlac_2486 [msmX], Hlac_2523 [msmX], Hlac_0633 [msmX], Hlac_2865 [msmX]) (relation type not given).
Galactose oligosaccharide/Cyclomaltodextrin/Maltodextrin is linked to the complex of Hlac_2486 [msmX] group + Hlac_0630 [ganQ] + Hlac_0631 [ganP] + Hlac_0632 [cycB] (relation type not given).
L-Valine/L-Leucine/L-Isoleucine is linked to the complex of Hlac_1145 [livF] group (Hlac_1145 [livF], Hlac_0225 [livF], Hlac_2095 [livF], Hlac_2917 [livF]) + Hlac_0226 [livG] group (Hlac_0226 [livG], Hlac_1146 [livG], Hlac_2916 [livG], Hlac_2096 [livG]) + Hlac_0227 [livM] group (Hlac_0227 [livM], Hlac_1090 [livM], Hlac_2097 [livM], Hlac_2919 [livM], Hlac_1147 [livM]) + Hlac_0228 [livH] group (Hlac_0228 [livH], Hlac_1091 [livH], Hlac_1148 [livH], Hlac_2918 [livH], Hlac_2098 [livH]) + Hlac_0229 [livK]/Hlac_1149 [livK]/Hlac_1092 [livK] (relation type not given).
Melibiose/Raffinose/Isomaltotriose is linked to Hlac_2486 [msmX] group (relation type not given).
Lactose/L-Arabinose is linked to the complex of Hlac_2864 [lacG] + Hlac_2863 [lacF] + Hlac_2862 [lacE] (relation type not given).
Mannitol/D-Sorbitol is linked to Hlac_2486 [msmX] group (relation type not given).
Sucrose/Maltose/alpha,alpha-Trehalose is linked to Hlac_2486 [msmX] group (relation type not given).
alpha,alpha-Trehalose/Maltose is linked to the complex of Hlac_2485 [thuG] + Hlac_2484 [thuF] + Hlac_2482 [thuE] (relation type not given).
Cellobiose is linked to Hlac_2486 [msmX] group (relation type not given).
alpha-1,5-L-Arabinobiose/alpha-1,5-L-Arabinotriose/alpha-1,5-L-Arabinotetraose is linked to Hlac_2486 [msmX] group (relation type not given).
Chitobiose is linked to Hlac_2486 [msmX] group (relation type not given).
D-Glucose/D-Mannose is linked to the complex of Hlac_2486 [msmX] group + Hlac_2522 [gtsC] + Hlac_2521 [gtsB] + Hlac_2520 [gtsA] (relation type not given).
Adenosine/Inosine/Uridine is linked to the complex of Hlac_1417 [bmpA] + Hlac_1414 [nupC] + Hlac_1416 [nupA] + Hlac_1415 [nupB] (relation type not given).
Zinc cation is linked to the complex of Hlac_1192 [znuC]/Hlac_0852 [znuC] + Hlac_1193 [znuB]/Hlac_0853 [znuB] + Hlac_1191 [znuA]/Hlac_0851 [znuA] (relation type not given).
Biotin is linked to the complex of Hlac_0500 [bioN] + Hlac_0499 [bioM] + Hlac_0498 [bioY] (relation type not given).
Biotin is linked to Hlac_0498 [bioY] (relation type not given).

Genes:
Hlac_2057: molybdate transport protein [K05772]
Hlac_3454: molybdate transport protein [K05772]
Hlac_2056: binding-protein-dependent transport systems inner membrane component [K05773]
Hlac_3453: binding-protein-dependent transport systems inner membrane component [K05773]
Hlac_2055: ABC transporter related [K06857; EC 7.3.2.6]
Hlac_3452: ABC transporter related [K06857; EC 7.3.2.6]
Hlac_1225: extracellular solute-binding protein family 1 [K15495]
Hlac_1226: NifC-like ABC-type porter [K15496]
Hlac_1227: ABC transporter related [K15497; EC 7.3.2.5, 7.3.2.6]
Hlac_2149: ABC-type nitrate/sulfonate/bicarbonate transport systems protein [K15553]
Hlac_2148: binding-protein-dependent transport systems inner membrane component [K15554]
Hlac_2147: ABC transporter related [K15555; EC 7.6.2.14]
Hlac_0162: ABC-type iron(III) transport system,substrate-binding protein [K02012]
Hlac_0167: binding-protein-dependent transport systems inner membrane component [K02011]
Hlac_0472: ABC transporter related [K02010; EC 7.2.2.7]
Hlac_2697: ABC transporter, periplasmic binding protein, thiB subfamily [K02064]
Hlac_2696: binding-protein-dependent transport systems inner membrane component [K02063]
Hlac_2695: ABC transporter related [K02062; EC 7.6.2.15]
Hlac_2486: ABC transporter related [K10112; EC 7.5.2.-]
Hlac_2523: ABC transporter related [K10112; EC 7.5.2.-]
Hlac_0633: ABC transporter related [K10112; EC 7.5.2.-]
Hlac_2865: ABC transporter related [K10112; EC 7.5.2.-]
Hlac_0632: extracellular solute-binding protein family 1 [K15770]
Hlac_0631: binding-protein-dependent transport systems inner membrane component [K15771]
Hlac_0630: binding-protein-dependent transport systems inner membrane component [K15772]
Hlac_2862: extracellular solute-binding protein family 1 [K10188]
Hlac_2863: binding-protein-dependent transport systems inner membrane component [K10189]
Hlac_2864: binding-protein-dependent transport systems inner membrane component [K10190]
Hlac_2482: extracellular solute-binding protein family 1 [K10236]
Hlac_2484: binding-protein-dependent transport systems inner membrane component [K10237]
Hlac_2485: binding-protein-dependent transport systems inner membrane component [K10238]
Hlac_1417: basic membrane lipoprotein [K07335]
Hlac_1415: inner-membrane translocator [K23535]
Hlac_1414: inner-membrane translocator [K23536]
Hlac_1416: ABC transporter related [K23537]
Hlac_2520: extracellular solute-binding protein family 1 [K17315]
Hlac_2521: binding-protein-dependent transport systems inner membrane component [K17316]
Hlac_2522: binding-protein-dependent transport systems inner membrane component [K17317]
Hlac_3551: ABC-type phosphate transport system, substrate binding protein [K02040]
Hlac_0502: phosphate binding protein [K02040]
Hlac_3552: phosphate ABC transporter, inner membrane subunit PstC [K02037]
Hlac_0503: phosphate ABC transporter, inner membrane subunit PstC [K02037]
Hlac_3553: phosphate ABC transporter, inner membrane subunit PstA [K02038]
Hlac_0504: phosphate ABC transporter, inner membrane subunit PstA [K02038]
Hlac_3554: phosphate ABC transporter, ATPase subunit [K02036; EC 7.3.2.1]
Hlac_0505: phosphate ABC transporter, ATPase subunit [K02036; EC 7.3.2.1]
Hlac_0378: phosphate/phosphonate ABC transporter periplasmic substrate-binding protein [K02044]
Hlac_0376: phosphonate ABC transporter, inner membrane subunit [K02042]
Hlac_0377: ABC transporter related [K02041; EC 7.3.2.2]
Hlac_0229: Extracellular ligand-binding receptor [K01999]
Hlac_1149: Extracellular ligand-binding receptor [K01999]
Hlac_1092: Extracellular ligand-binding receptor [K01999]
Hlac_0228: inner-membrane translocator [K01997]
Hlac_1091: inner-membrane translocator [K01997]
Hlac_1148: inner-membrane translocator [K01997]
Hlac_2918: inner-membrane translocator [K01997]
Hlac_2098: inner-membrane translocator [K01997]
Hlac_0227: inner-membrane translocator [K01998]
Hlac_1090: inner-membrane translocator [K01998]
Hlac_2097: inner-membrane translocator [K01998]
Hlac_2919: inner-membrane translocator [K01998]
Hlac_1147: inner-membrane translocator [K01998]
Hlac_0226: ABC transporter related [K01995]
Hlac_1146: ABC transporter related [K01995]
Hlac_2916: ABC transporter related [K01995]
Hlac_2096: ABC transporter related [K01995]
Hlac_1145: ABC transporter related [K01996]
Hlac_0225: ABC transporter related [K01996]
Hlac_2095: ABC transporter related [K01996]
Hlac_2917: ABC transporter related [K01996]
Hlac_1191: periplasmic solute binding protein [K09815]
Hlac_0851: periplasmic solute binding protein [K09815]
Hlac_1193: ABC-3 protein [K09816]
Hlac_0853: ABC-3 protein [K09816]
Hlac_1192: ABC transporter related [K09817; EC 7.2.2.20]
Hlac_0852: ABC transporter related [K09817; EC 7.2.2.20]
Hlac_0498: BioY protein [K03523]
Hlac_0500: cobalt transport protein [K16783]
Hlac_0499: ABC transporter related [K16784; EC 7.6.2.-]
Hlac_1161: ABC-type transport system involved in multi-copper enzyme maturation permease component [K19341]
Hlac_1724: copper ABC transporter permease [K19341]
Hlac_1722: copper-binding protein [K07218]
Hlac_1723: ABC transporter related [K19340]
